RNA degradation - Enterocloster bolteae
KEGG pathway cbol03018
Organism: Enterocloster bolteae (Prokaryotes > Bacteria > Clostridia > Enterocloster)
Genes are placed on KEGG's reference pathway by orthology. The organism may not use every step.
Class: Genetic Information Processing > Folding, sorting and degradation

The correct processing, quality control and turnover of cellular RNA molecules are critical to many aspects in the expression of genetic information. In eukaryotes, two major pathways of mRNA decay exist and both pathways are initiated by poly(A) shortening of the mRNA. In the 5' to 3' pathway, this is followed by decapping which then permits the 5' to 3' exonucleolytic degradation of transcripts. In the 3' to 5' pathway, the exosome, a large multisubunit complex, plays a key role. The exosome exists in archaeal cells, too. In bacteria, endoribonuclease E, a key enzyme involved in RNA decay and processing, organizes a protein complex called degradosome. RNase E or R interacts with the phosphate-dependent exoribonuclease polynucleotide phosphorylase, DEAD-box helicases, and additional factors in the RNA-degrading complex.

Genes
- CGC65_05065: phosphopyruvate hydratase [K01689; EC 4.2.1.11]
- CGC65_20735: phosphopyruvate hydratase [K01689; EC 4.2.1.11]
- CGC65_11005: polyribonucleotide nucleotidyltransferase [K00962; EC 2.7.7.8]
- rnr (CGC65_20715): ribonuclease R [K12573; EC 3.1.13.1]
- CGC65_17805: ATP-dependent RNA helicase DbpA [K05592; EC 5.6.2.7]
- CGC65_20435: DEAD/DEAH box helicase [K05592; EC 5.6.2.7]
- recQ (CGC65_06010): DNA helicase RecQ [K03654; EC 5.6.2.4]
- CGC65_27115: transcription termination factor Rho [K03628]
- rny (CGC65_04555): ribonuclease Y [K18682; EC 3.1.-.-]
- CGC65_06170: ribonuclease J [K12574; EC 3.1.-.-]
- pfkA (CGC65_17205): 6-phosphofructokinase [K00850; EC 2.7.1.11]
- CGC65_17740: molecular chaperone DnaK [K04043]
- groL (CGC65_07225): chaperonin GroEL [K04077; EC 5.6.1.7]
- CGC65_28395: RNA degradosome polyphosphate kinase [K00937; EC 2.7.4.1]
